N-acetylmuramate degradation in Planifilum fulgidum

Class: Amino-sugar metabolism. Proteins placed by automatic annotation (unreviewed entries).

Member: N-acetylmuramic acid 6-phosphate etherase (EC 4.2.1.126). Genes: murQ (SAMN04488025_1195, A0A1I2PLK3)
  N-acetyl-D-muramate 6-phosphate + H2O = N-acetyl-D-glucosamine 6-phosphate + (R)-lactate [RHEA:26410]
